LPS lipid A biosynthesis in Flavobacterium magnum

Class: Bacterial outer membrane biogenesis. Proteins placed by automatic annotation (unreviewed entries).

Member: UDP-3-O-(3-hydroxymyristoyl)glucosamine N-acyltransferase (EC 2.3.1.191). Genes: lpxD (HYN48_11035, A0A2S0RHH4), lpxD (HYN48_10885, A0A2S0RIJ7)
  a UDP-3-O-[(3R)-3-hydroxyacyl]-alpha-D-glucosamine + a (3R)-hydroxyacyl-[ACP] = a UDP-2-N,3-O-bis[(3R)-3-hydroxyacyl]-alpha-D-glucosamine + holo-[ACP] + H(+) [RHEA:53836]
